Organism: Pseudoleptotrichia goodfellowii F0264. Proteins placed by automatic annotation (unreviewed entries).

Sub-pathway: carbamoyl phosphate from L-arginine
Step 1 of 2: arginine deiminase (EC 3.5.3.6). Genes: arcA (HMPREF0554_0985, D0GJ92)
  L-arginine + H2O = L-citrulline + NH4(+) [RHEA:19597]

Pathway: L-arginine degradation via ADI pathway (amino-acid degradation) in Pseudoleptotrichia goodfellowii F0264.
